Heme biosynthesis in Pseudocitrobacter corydidari

Genome GCF_021172065.1 (Gammaproteobacteria); 12 of 14 orthologous groups present.

- GlnS, Glutamyl-tRNA synthetase (COG0008; EC 6.1.1.17): G163CM_RS01190 (WP_231826571.1, 471 aa), G163CM_RS10845 (WP_231828178.1, 554 aa), G163CM_RS13780 (WP_231825350.1, 296 aa)
  tRNA(Glu) + L-glutamate + ATP = L-glutamyl-tRNA(Glu) + AMP + diphosphate
- HemA, Glutamyl-tRNA reductase (COG0373; EC 1.2.1.70): G163CM_RS04590 (WP_015964126.1, 418 aa)
  (S)-4-amino-5-oxopentanoate + tRNA(Glu) + NADP(+) = L-glutamyl-tRNA(Glu) + NADPH + H(+)
- HemL, Glutamate-1-semialdehyde aminotransferase (COG0001; EC 5.4.3.8): G163CM_RS13730 (WP_231825341.1, 426 aa)
  (S)-4-amino-5-oxopentanoate = 5-aminolevulinate
- HemB, Delta-aminolevulinic acid dehydratase (porphobilinogen synthase) (COG0113; EC 4.2.1.24): G163CM_RS12505 (WP_015965655.1, 324 aa)
  2 5-aminolevulinate = porphobilinogen + 2 H2O + H(+)
- HemC, Porphobilinogen deaminase (COG0181; EC 2.5.1.61): G163CM_RS17055 (WP_231825716.1, 313 aa)
  4 porphobilinogen + H2O = hydroxymethylbilane + 4 NH4(+)
- HemD, Uroporphyrinogen-III synthase (COG1587; EC 4.2.1.75): G163CM_RS17060 (WP_231825717.1, 246 aa)
  hydroxymethylbilane = uroporphyrinogen III + H2O
- HemE, Uroporphyrinogen-III decarboxylase (COG0407; EC 4.1.1.37): G163CM_RS16615 (WP_231825679.1, 354 aa)
  uroporphyrinogen III + 4 H(+) = coproporphyrinogen III + 4 CO2
- HemF, Coproporphyrinogen III oxidase, oxygen-dependent (COG0408; EC 1.3.3.3): G163CM_RS01005 (WP_231826551.1, 299 aa)
  coproporphyrinogen III + O2 + 2 H(+) = protoporphyrinogen IX + 2 CO2 + 2 H2O
- HemN, Coproporphyrinogen III oxidase, SAM-dependent (COG0635; EC 1.3.98.3): G163CM_RS11730 (WP_231825085.1, 447 aa), G163CM_RS18060 (WP_231825842.1, 457 aa), G163CM_RS21870 (WP_231826274.1, 378 aa)
  coproporphyrinogen III + 2 S-adenosyl-L-methionine = protoporphyrinogen IX + 2 5'-deoxyadenosine + 2 L-methionine + 2 CO2
- FldA, Protoporphyrinogen IX dehydrogenase (menaquionone) (COG0716; EC 1.3.5.3): G163CM_RS10815 (WP_015965346.1, 176 aa), G163CM_RS13115 (WP_231828375.1, 206 aa), G163CM_RS13135 (WP_231825274.1, 194 aa), G163CM_RS17920 (WP_231825824.1, 149 aa), G163CM_RS22245 (WP_231826316.1, 173 aa), G163CM_RS22785 (WP_015963230.1, 147 aa)
  protoporphyrinogen IX + 3 a quinone = protoporphyrin IX + 3 a quinol
- HemH, Protoheme ferro-lyase (ferrochelatase) (COG0276; EC 4.99.1.1): G163CM_RS11785 (WP_015965519.1, 320 aa)
- CysG2, Siroheme synthase (precorrin-2 oxidase/ferrochelatase domain) (COG1648; EC 1.3.1.76): G163CM_RS19725 (WP_015962699.1, 457 aa), G163CM_RS22880 (WP_231828416.1, 468 aa)
  precorrin-2 + NAD(+) = sirohydrochlorin + NADH + 2 H(+)
Not found in this genome: HemY (COG1232), HemJ (COG1981)
